# Carbohydrate metabolism > nucleotide sugar biosynthesis > nucleotide rhamnose biosynthesis > dTDP-rhamnose synthase (NRS-ER)

Organism: Medicago truncatula
Source: MapMan bin assignment (PLAZA 5.0)

Genes assigned to this bin (1):
- Medtr4g102550

Identifier: 3.13.6.2
Parent bin: Carbohydrate metabolism > nucleotide sugar biosynthesis > nucleotide rhamnose biosynthesis
